Lipoprotein biosynthesis (N-acyl transfer) in Loktanella salsilacus

Class: Protein modification. Proteins placed by automatic annotation (unreviewed entries).

Member: apolipoprotein N-acyltransferase (EC 2.3.1.269). Genes: lnt (SAMN04488004_10729, A0A1I4EPY8)
  N-terminal S-1,2-diacyl-sn-glyceryl-L-cysteinyl-[lipoprotein] + a glycerophospholipid = N-acyl-S-1,2-diacyl-sn-glyceryl-L-cysteinyl-[lipoprotein] + a 2-acyl-sn-glycero-3-phospholipid + H(+) [RHEA:48228]
